L-leucine biosynthesis

Organism: Zea mays Ki3
Source: MaizeGDB_E2P2_Ki3 E2P2 pathway table (computationally predicted pathway/genome database)

Identifier: LEUSYN-PWY
Pathway class: L-leucine Biosynthesis
Linked pathways: 3-methyl-2-oxobutanoate -> L-valine biosynthesis
Evidence in the reference record: experimental

Summary (from the reference record of this pathway):
All three branched-chain amino acids, leucine, isoleucine and valine, are essential amino acids, which human and animals must obtain from their diet. The biosynthesis pathways in plants are largely inferred from microbial pathways. Valine and leucine are both derived from pyruvate. Their biosynthesis shares the same initial steps. On the other hand, isoleucine is derived from threonine. However, the isoleucine biosynthesis pathway is almost parallel to valine biosynthesis, except for its first step which involves a threonine deaminase. These two pathways share four common enzymes, each enzyme has dual substrate specificity. Many steps in the branched-chain amino acid biosynthesis pathways are commercially significant targets for herbicides. They include threonine deaminase, acetolactate synthase, and ketol-acid reductoisomerase. This pathway occurs in plastids.

Steps:
1. acetyl-CoA + 3-methyl-2-oxobutanoate + H2O => (2S)-2-isopropylmalate + coenzyme A + H+ (EC 2.3.3.13; 2-ISOPROPYLMALATESYN-RXN)
   enzyme: 2-isopropylmalate synthase, encoded by Zm00029ab069990, Zm00029ab095990, Zm00029ab203470, Zm00029ab229270, Zm00029ab249750, Zm00029ab292680, Zm00029ab293420, Zm00029ab311750, Zm00029ab383270, Zm00029ab422280
2. (2S)-2-isopropylmalate <=> 2-isopropylmaleate + H2O (EC 4.2.1.33; 3-ISOPROPYLMALISOM-RXN)
   no enzyme is linked to this step in the database
3. 2-isopropylmaleate + H2O <=> (2R,3S)-3-isopropylmalate (EC 4.2.1.33; RXN-8991)
   no enzyme is linked to this step in the database
4. (2R,3S)-3-isopropylmalate + NAD+ => (2S)-2-isopropyl-3-oxosuccinate + NADH + H+ (EC 1.1.1.85; 3-ISOPROPYLMALDEHYDROG-RXN)
   no enzyme is linked to this step in the database
5. H+ + (2S)-2-isopropyl-3-oxosuccinate => 4-methyl-2-oxopentanoate + CO2 (RXN-7800; spontaneous)
6. L-glutamate + 4-methyl-2-oxopentanoate <=> L-leucine + 2-oxoglutarate (EC 2.6.1.6, 2.6.1.42; BRANCHED-CHAINAMINOTRANSFERLEU-RXN)
   no enzyme is linked to this step in the database

Genes (10): Zm00029ab069990, Zm00029ab095990, Zm00029ab203470, Zm00029ab229270, Zm00029ab249750, Zm00029ab292680, Zm00029ab293420, Zm00029ab311750, Zm00029ab383270, Zm00029ab422280
